A KEGG organism pathway
Organism: Brevundimonas pondensis (Prokaryotes > Bacteria > Alphaproteobacteria > Brevundimonas)
Derived from the reference map by orthology, which does not show that the pathway is active here.

[Interactions and regulation (reference wiring, genes placed by orthology)]
* IFE19_13445 [cheA] activates IFE19_13425 [cheY]/IFE19_13450 [cheY]/IFE19_15765 [cheY] and IFE19_09795 [cheB]/IFE19_13430 [cheB] by phosphorylation.
* IFE19_09795 [cheB]/IFE19_13430 [cheB] activates and inhibits IFE19_00715 [mcp] group (IFE19_00715 [mcp], IFE19_03805 [mcp], IFE19_12985 [mcp], IFE19_16155 [mcp]) by demethylation.
* IFE19_00715 [mcp] group activates the complex of IFE19_13440 [cheW] + IFE19_13445 [cheA].
* IFE19_13425 [cheY]/IFE19_13450 [cheY]/IFE19_15765 [cheY] acts indirectly on the complex of fliN + fliM + fliG.
* The complex of fliN + fliM + fliG acts indirectly on the complex of motA + IFE19_07195 [motB].
* IFE19_13420 [cheD] activates IFE19_00715 [mcp] group.
* IFE19_09800 [cheR]/IFE19_13435 [cheR]/IFE19_15770 [cheR] activates and inhibits IFE19_00715 [mcp] group by methylation.
* fliN inhibits IFE19_13425 [cheY]/IFE19_13450 [cheY]/IFE19_15765 [cheY] by dephosphorylation.

[Genes]
* IFE19_00715: globin-coupled sensor protein [K03406]
* IFE19_03805: PAS domain S-box protein [K03406]
* IFE19_12985: HAMP domain-containing protein [K03406]
* IFE19_16155: methyl-accepting chemotaxis protein [K03406]
* IFE19_13445: chemotaxis protein CheA [K03407; EC 2.7.13.3]
* IFE19_13440: chemotaxis protein CheW [K03408]
* IFE19_13425: response regulator [K03413]
* IFE19_13450: response regulator [K03413]
* IFE19_15765: response regulator [K03413]
* IFE19_09795: chemotaxis protein CheB [K03412; EC 3.1.1.61, 3.5.1.44]
* IFE19_13430: chemotaxis response regulator protein-glutamate methylesterase [K03412; EC 3.1.1.61, 3.5.1.44]
* IFE19_13420: chemotaxis protein CheD [K03411; EC 3.5.1.44]
* IFE19_09800: protein-glutamate O-methyltransferase CheR [K00575; EC 2.1.1.80]
* IFE19_13435: protein-glutamate O-methyltransferase [K00575; EC 2.1.1.80]
* IFE19_15770: protein-glutamate O-methyltransferase CheR [K00575; EC 2.1.1.80]
* fliG (IFE19_11720): flagellar motor switch protein FliG [K02410]
* fliM (IFE19_03145): flagellar motor switch protein FliM [K02416]
* fliN (IFE19_05560): flagellar motor switch protein FliN [K02417]
* fliN (IFE19_11710): flagellar motor switch protein FliN [K02417]
* motA (IFE19_02375): flagellar motor stator protein MotA [K02556]
* IFE19_07195: OmpA family protein [K02557]

This pathway is Bacterial chemotaxis - Brevundimonas pondensis.
KEGG pathway bpon02030
Class: Cellular Processes > Cell motility
